Organism: Phytoactinopolyspora halotolerans. Proteins placed by automatic annotation (unreviewed entries).

Member: glucuronate isomerase (EC 5.3.1.12). Genes: uxaC (G1H10_19415, A0A6L9SAR0)
  D-glucuronate = D-fructuronate [RHEA:13049]
Member: glucuronate isomerase (EC 5.3.1.12). Genes: uxaC (G1H10_01790, A0A6L9S1N0)
  D-glucuronate = D-fructuronate [RHEA:13049]
  aldehydo-D-galacturonate = keto-D-tagaturonate [RHEA:27702]

Pathway: pentose and glucuronate interconversion (carbohydrate metabolism) in Phytoactinopolyspora halotolerans.
